L-alanine biosynthesis II

Organism: Manihot esculenta
Source: CassavaCyc table of unknown date (computationally predicted pathway/genome database)

Steps:
1. pyruvate + L-glutamate <=> L-alanine + 2-oxoglutarate (EC 2.6.1.2; ALANINE-AMINOTRANSFERASE-RXN)
   enzyme: "glutamate—pyruvate aminotransferase", encoded by Manes.04G150900, Manes.11G012700, Manes.12G024100, Manes.12G024800, Manes.13G025700

Genes (5): Manes.04G150900, Manes.11G012700, Manes.12G024100, Manes.12G024800, Manes.13G025700

Identifier: ALANINE-SYN2-PWY
Pathway class: L-alanine Biosynthesis
Evidence in the reference record: experimental

Summary (from the reference record of this pathway):
Not much was known about alanine metabolism in plants until fairly recently. It has been shown that alanine is produced in large amounts and becomes one of the most abundant amino acids in plant roots under hypoxic conditions, and that alanine concentration decreases after the plants were returned to normal oxygen conditions. It is hypothesized that during hypoxia, alanine production maybe an effective mechanism used by plants to conserve nitrogen and carbon atoms that otherwise would be lost by anaerobic fermentation. Upon return to normal oxygen conditions, alanine degradation releases the stored nitrogen and carbon pools. alanine:oxoglutarate aminotransferase (AOAT) catalyzes a reversible reaction that is involved in both biosynthesis and degradation of alanine. The Arabidopsis genome has a gene family of four AOAT genes. Two of them, AOAT1 and AOAT2 (GGAT1 and GGAT2, respectively) were shown, by in vitro assay using recombinant proteins, have four aminotransferase activities, namely glutamate:glyoxylate aminotransferase, alanine:glyoxylate aminotransferase, glutamate:pyruvate aminotransferase and AOAT. The two recombinant proteins exhibited very similar Km values towards amino acid substrates glutamate and alanine, as well as the oxoacid substrates glyoxylate, pyruvate and 2-oxoglutarate. Among the four enzyme activities, glutamate:glyoxylate aminotransferase and alanine:glyoxylate aminotransferase activities were most drastically reduced in the AOAT1 knock-out plants indicating AOAT1 is primarily involved in photorespiration. In agreement with this, the enzyme is located in peroxisomes. AOAT3 (AlaAT2) is predicted located in the mitochondrion. AOAT4 (AlaAT1) is located in the cytosol. Expression of these genes is induced under hypoxic conditions. Comparison of the AOAT4 knock-out mutants with wild type plants for alanine concentration changes over hypoxic stress and the subsequent recovery indicated that AOAT4 is primarily involved in alanine breakdown during recovery from low oxygen stress. Alanine biosynthesis under hypoxia does not require AOAT4 activity. The in vivo role of AOAT2 and AOAT3 is not clear. And it is not clear which AOAT contributes to alanine biosynthesis.
